1-deoxy-D-xylulose 5-phosphate biosynthesis in Desulfofundulus thermosubterraneus DSM 16057

Class: Metabolic intermediate biosynthesis. Proteins placed by automatic annotation (unreviewed entries).

Sub-pathway: 1-deoxy-D-xylulose 5-phosphate from D-glyceraldehyde 3-phosphate and pyruvate
Step 1 of 1: 1-deoxy-D-xylulose-5-phosphate synthase (EC 2.2.1.7). Genes: dxs (SAMN02745219_02216, A0A1M6I6A2)
  D-glyceraldehyde 3-phosphate + pyruvate + H(+) = 1-deoxy-D-xylulose 5-phosphate + CO2 [RHEA:12605]
